tetrapyrrole biosynthesis I (from glutamate)

Organism: Theobroma cacao
Source: CocoaCyc enzyme list, placed on PMN pathways by enzyme name (computationally predicted pathway/genome database)

Identifier: PWY-5188
Pathway class: Tetrapyrrole Biosynthesis
Part of: superpathay of heme b biosynthesis from glutamate
Linked pathways: uroporphyrinogen-III -> heme b biosynthesis II (oxygen-independent) -> siroheme biosynthesis
Evidence in the reference record: experimental

Summary (from the reference record of this pathway):
Tetrapyrroles are compounds whose molecules have four rings of the pyrrole type, generally linked together by single-atom bridges between the alpha positions of the five-membered pyrrole rings. Tetrapyrroles function as a metal-binding cofactor in many important enzymes, proteins and pigments, such as heme, chlorophyll, cobalamine (vitamin B12), siroheme, and cofator F430. The biosynthesis of all of these cofactors start in a similar manner, with the production of the intermediate uroporphyrinogen-III. This intermediate is an important branch point: its methylation directs it toward siroheme, cobalamin or cofactor F430 synthesis, while decarboxylation directs it toward the synthesis of heme and chlorophyll [PMID 14633982]. The tetrapyrrole biosynthetic pathway shown here, which starts with glutamate, is found in plants, many bacteria (including Escherichia coli), and the archaea. The bisynthetic pathway proceed proceed through the important intermediate uroporphyrinogen-III, which is a major branch point that leads to biosynthesis of different tetrapyrrole compounds.

Steps:
1. a tRNAglu + L-glutamate + ATP => an L-glutamyl-[tRNAGlu] + diphosphate + AMP (EC 6.1.1.17; GLURS-RXN)
   no enzyme is linked to this step in the database
2. an L-glutamyl-[tRNAGlu] + NADPH + H+ => (S)-4-amino-5-oxopentanoate + NADP+ + a tRNAglu (EC 1.2.1.70; GLUTRNAREDUCT-RXN)
   enzyme: glutamyl-tRNA reductase, encoded by Thecc.01G283300, Thecc.08G077800
3. (S)-4-amino-5-oxopentanoate => 5-aminolevulinate (EC 5.4.3.8; GSAAMINOTRANS-RXN)
   enzyme: glutamate-1-semialdehyde aminotransferase, encoded by Thecc.03G135100
4. 2 5-aminolevulinate => H+ + 2 H2O + porphobilinogen (EC 4.2.1.24; PORPHOBILSYNTH-RXN)
   enzyme: porphobilinogen synthase, encoded by Thecc.08G127500
5. 4 porphobilinogen + H2O => preuroporphyrinogen + 4 ammonium (EC 2.5.1.61; OHMETHYLBILANESYN-RXN)
   enzyme: hydroxymethylbilane synthase, encoded by Thecc.02G158900
6. preuroporphyrinogen => uroporphyrinogen-III + H2O (EC 4.2.1.75; UROGENIIISYN-RXN)
   enzyme: uroporphyrinogen-III synthase, encoded by Thecc.08G013400

Genes (6): Thecc.01G283300, Thecc.08G077800, Thecc.03G135100, Thecc.08G127500, Thecc.02G158900, Thecc.08G013400
